KBase model GCF_000147055.1: Biotin metabolism
Organism: Dickeya dadantii 3937
3 reactions and 4 genes.
The model file names no subsystems; reactions are grouped by the subsystem or pathway that their identifiers have in BiGG, VMH, KEGG or MetaCyc, so a group may be only a fragment of its pathway.

1. 6-Carboxyhexanoyl-CoA:L-alanine C-carboxyhexanoyltransferase (decarboxylating) (rxn02297_c0), EC 2.3.1.47
   L-Alanine + H+ + Pimeloyl-CoA => CoA + CO2 + 8-Amino-7-oxononanoate  (cytosol)
   Genes: DDA3937_RS08515
   KEGG R03210

2. S-Adenosyl-L-methionine:8-amino-7-oxononanoate aminotransferase (rxn02312_c0), EC 2.6.1.62
   S-Adenosyl-L-methionine + 8-Amino-7-oxononanoate <=> 7-8-Diaminononanoate + S-Adenosyl-4-methylthio-2-oxobutanoate  (cytosol)
   Genes: DDA3937_RS08505
   KEGG R03231

3. 7,8-Diaminononanoate:carbon-dioxide cyclo-ligase (rxn02277_c0), EC 6.3.3.3
   ATP + CO2 + 7-8-Diaminononanoate => ADP + Phosphate + 3 H+ + Dethiobiotin  (cytosol)
   Genes: DDA3937_RS10680 and DDA3937_RS08525
   KEGG R03182

Genes: DDA3937_RS08505, DDA3937_RS10680, DDA3937_RS08525, DDA3937_RS08515